Chloroalkane and chloroalkene degradation - Aureimonas altamirensis
KEGG pathway aalm00625
Organism: Aureimonas altamirensis (Prokaryotes > Bacteria > Alphaproteobacteria > Aureimonas)
Derived from the reference map by orthology, which does not show that the pathway is active here.
Only part of this genome's gene assignments is listed here.
Class: Metabolism > Xenobiotics biodegradation and metabolism

Reactions
* 2-Chloroethanol => Chloroacetaldehyde. 2-Chloroethanol + 2 Ferricytochrome cL <=> Chloroacetaldehyde + 2 Ferrocytochrome cL + 2 H+ (R09128, EC 1.1.2.7). Catalysed by methanol dehydrogenase (cytochrome c) subunit 1: LUX29_19310.
* trans-3-Chloro-2-propene-1-ol => trans-3-Chloroallyl aldehyde. trans-3-Chloro-2-propene-1-ol + NAD+ <=> trans-3-Chloroallyl aldehyde + NADH + H+ (R05233, EC 1.1.1.1). Catalysed by S-(hydroxymethyl)glutathione dehydrogenase / alcohol dehydrogenase: LUX29_03490; alcohol dehydrogenase, propanol-preferring: LUX29_13465.
* cis-3-Chloro-2-propene-1-ol => cis-3-Chloroallyl aldehyde. cis-3-Chloro-2-propene-1-ol + NAD+ <=> cis-3-Chloroallyl aldehyde + NADH + H+ (R05234, EC 1.1.1.1). Catalysed by S-(hydroxymethyl)glutathione dehydrogenase / alcohol dehydrogenase: LUX29_03490; alcohol dehydrogenase, propanol-preferring: LUX29_13465.
